S-adenosyl-L-methionine biosynthesis in Marinirhabdus gelatinilytica

Class: Amino-acid biosynthesis. Proteins placed by automatic annotation (unreviewed entries).

Sub-pathway: S-adenosyl-L-methionine from L-methionine
Step 1 of 1: methionine adenosyltransferase (EC 2.5.1.6). Genes: metK (C8D94_1011126, A0A370QLL0)
  L-methionine + ATP + H2O = S-adenosyl-L-methionine + phosphate + diphosphate [RHEA:21080]
